Methane metabolism - Paragemmobacter aquarius
KEGG pathway geh00680
Organism: Paragemmobacter aquarius (Prokaryotes > Bacteria > Alphaproteobacteria > Paragemmobacter)
The steps and any description are KEGG's general ones. This genome's genes are matched to them by orthology.
Class: Metabolism > Energy metabolism

Methane is metabolized principally by methanotrophs and methanogens in the global carbon cycle. Methanotrophs consume methane as the only source of carbon, while methanogens produce methane as a metabolic byproduct. Methylotrophs, which are microorganisms that can obtain energy for growth by oxidizing one-carbon compounds, such as methanol and methane, are situated between methanotrophs and methanogens. Methanogens can obtain energy for growth by converting a limited number of substrates to methane under anaerobic conditions. Three types of methanogenic pathways are known: CO2 to methane, methanol to methane, and acetate to methane. Methanogens use 2-mercaptoethanesulfonate (CoM; coenzyme M) as the terminal methyl carrier in methanogenesis and have four enzymes for CoM biosynthesis. Coenzyme B-Coenzyme M heterodisulfide reductase (Hdr), requiring for the final reaction steps of methanogenic pathway, is divided into two types: cytoplasmic HdrABC in most methanogens and membrane-bound HdrED in Methanosarcina species. In methanotrophs and methyltrophs methane is oxidized to form formaldehyde, which is at the diverging point for further oxidation to CO2 for energy source and assimilation for biosynthesis. There are three pathways that convert formaldehyde to C2 or C3 compounds: serine pathway, ribulose monophosphate pathway, and xylulose monophosphate pathway. The first two pathways are found in prokaryotes and the third is found in yeast. As a special case of methylotrophs, various amines can be used as carbon sources in trimethylamine metabolism.

Formaldehyde assimilation, serine pathway (module M00346, partly present):
1) Glycine => L-Serine. 5,10-Methylenetetrahydrofolate + Glycine + H2O <=> Tetrahydrofolate + L-Serine (R00945, EC 2.1.2.1). Catalysed by glycine hydroxymethyltransferase: glyA (HYN69_13395), HYN69_15090.
2) L-Serine => Hydroxypyruvate. L-Serine + Glyoxylate <=> Hydroxypyruvate + Glycine (R00588, EC 2.6.1.45). Catalysed by alanine-glyoxylate transaminase / serine-glyoxylate transaminase / serine-pyruvate transaminase: HYN69_16125, HYN69_00885, HYN69_05620.
3) Hydroxypyruvate => D-Glycerate. Reaction R01388. No gene is listed for this step.
4) D-Glycerate => 2-Phospho-D-glycerate. D-Glycerate + ATP <=> 2-Phospho-D-glycerate + ADP (R08572, EC 2.7.1.165). Catalysed by glycerate 2-kinase: HYN69_07105.
5) 2-Phospho-D-glycerate <=> Phosphoenolpyruvate. 2-Phospho-D-glycerate <=> Phosphoenolpyruvate + H2O (R00658, EC 4.2.1.11). Catalysed by enolase 1/2/3: HYN69_10800.
6) Phosphoenolpyruvate => Oxaloacetate. Reaction R00345. No gene is listed for this step.
7) Oxaloacetate => (S)-Malate. (S)-Malate + NAD+ <=> Oxaloacetate + NADH + H+ (R00342, EC 1.1.1.37). Catalysed by malate dehydrogenase: mdh (HYN69_13125).
8) (S)-Malate => L-Malyl-CoA. ATP + (S)-Malate + CoA <=> ADP + Orthophosphate + L-Malyl-CoA (R01256, EC 6.2.1.9). Catalysed by malate-CoA ligase subunit alpha: HYN69_16140; malate-CoA ligase subunit beta: HYN69_16135.
9) L-Malyl-CoA => Glyoxylate. L-Malyl-CoA <=> Acetyl-CoA + Glyoxylate (R00473, EC 4.1.3.24). Catalysed by malyl-CoA/(S)-citramalyl-CoA lyase: HYN69_16155, HYN69_16130.
10) Glyoxylate => Glycine. Reaction R00588 (HYN69_16125, HYN69_00885, HYN69_05620), as in step 2 of module M00346.

Formaldehyde assimilation, ribulose monophosphate pathway (module M00345, partly present):
1) D-Ribulose 5-phosphate + Formaldehyde => D-arabino-Hex-3-ulose 6-phosphate. Reaction R05338. No gene is listed for this step.
2) D-arabino-Hex-3-ulose 6-phosphate <=> D-Fructose 6-phosphate (R05339, EC 5.3.1.27). Catalysed by 6-phospho-3-hexuloisomerase: HYN69_12175.
3) D-Fructose 6-phosphate => D-Fructose 1,6-bisphosphate. ATP + D-Fructose 6-phosphate <=> ADP + D-Fructose 1,6-bisphosphate (R00756, EC 2.7.1.11). Catalysed by 6-phosphofructokinase 2: HYN69_13645.
4) D-Fructose 1,6-bisphosphate <=> D-Glyceraldehyde 3-phosphate. D-Fructose 1,6-bisphosphate <=> Glycerone phosphate + D-Glyceraldehyde 3-phosphate (R01068, EC 4.1.2.13). Catalysed by fructose-bisphosphate aldolase, class II: HYN69_11630; fructose-bisphosphate aldolase, class I: HYN69_10845.

Serine biosynthesis, glycerate-3P => serine (module M00020, partly present):
1) 3-Phospho-D-glycerate => 3-Phosphonooxypyruvate. 3-Phospho-D-glycerate + NAD+ <=> 3-Phosphonooxypyruvate + NADH + H+ (R01513, EC 1.1.1.95). Catalysed by D-3-phosphoglycerate dehydrogenase / 2-oxoglutarate reductase: HYN69_01175.
2) 3-Phosphonooxypyruvate => O-Phospho-L-serine. O-Phospho-L-serine + 2-Oxoglutarate <=> 3-Phosphonooxypyruvate + L-Glutamate (R04173, EC 2.6.1.52). Catalysed by phosphoserine aminotransferase: HYN69_01180.
3) O-Phospho-L-serine => L-Serine. Reaction R00582. No gene is listed for this step.

Further reactions:
- Acetate <=> Acetyl phosphate. ATP + Acetate <=> ADP + Acetyl phosphate (R00315, EC 2.7.2.1). Catalysed by acetate kinase: HYN69_11735.
- Acetate <=> Acetyl-CoA. ATP + Acetate + CoA <=> AMP + Diphosphate + Acetyl-CoA (R00235, EC 6.2.1.1). Catalysed by acetyl-CoA synthetase: acs (HYN69_15525).
- (2R)-3-Sulfolactate => 3-Sulfopyruvate. (2R)-3-Sulfolactate + NAD+ <=> 3-Sulfopyruvate + NADH + H+ (R07136, EC 1.1.1.37). Catalysed by malate dehydrogenase: mdh.
- Trimethylamine => 2-(Methylthio)ethanesulfonate. Trimethylamine + Coenzyme M <=> 2-(Methylthio)ethanesulfonate + Dimethylamine (R09124, EC 2.1.1.250). Catalysed by trimethylamine---corrinoid protein Co-methyltransferase: HYN69_03535, HYN69_08515, HYN69_08875, HYN69_04945, HYN69_09730.
- D-Fructose 1,6-bisphosphate => D-Fructose 6-phosphate. D-Fructose 1,6-bisphosphate + H2O <=> D-Fructose 6-phosphate + Orthophosphate (R00762, EC 3.1.3.11). Catalysed by fructose-1,6-bisphosphatase II / sedoheptulose-1,7-bisphosphatase: glpX (HYN69_04145).
- L-Serine => 5,10-Methylenetetrahydromethanopterin. L-Serine + 5,6,7,8-Tetrahydromethanopterin <=> 5,10-Methylenetetrahydromethanopterin + Glycine + H2O (R09099, EC 2.1.2.1). Catalysed by glycine hydroxymethyltransferase: glyA, HYN69_15090.
- 2-Phospho-D-glycerate <=> 3-Phospho-D-glycerate (R01518, EC 5.4.2.12). Catalysed by 2,3-bisphosphoglycerate-independent phosphoglycerate mutase: HYN69_01035.
- Formate => CO2. Formate + NAD+ <=> H+ + CO2 + NADH (R00519, EC 1.17.1.9). Catalysed by formate dehydrogenase major subunit: HYN69_00250; formate dehydrogenase iron-sulfur subunit: HYN69_00240; formate dehydrogenase subunit delta: HYN69_00260; formate dehydrogenase subunit gamma: HYN69_00235.
- Coenzyme F420 => Reduced coenzyme F420. Coenzyme F420 + Hydrogen <=> Reduced coenzyme F420 (R03025, EC 1.12.98.1). Catalysed by coenzyme F420 hydrogenase subunit beta: HYN69_07605.
- S-(Hydroxymethyl)glutathione => S-Formylglutathione. S-(Hydroxymethyl)glutathione + NAD+ <=> S-Formylglutathione + NADH + H+ (R06983, EC 1.1.1.284). Catalysed by S-(hydroxymethyl)glutathione dehydrogenase / alcohol dehydrogenase: HYN69_01075.
- S-Formylglutathione => Formate. S-Formylglutathione + H2O <=> Formate + Glutathione (R00527, EC 3.1.2.12). Catalysed by S-formylglutathione hydrolase: fghA (HYN69_01495).
- Methylamine => N-Methyl-L-glutamate. Methylamine + L-Glutamate <=> Ammonia + N-Methyl-L-glutamate (R01586, EC 2.1.1.21). Catalysed by methylamine---glutamate N-methyltransferase subunit A: HYN69_07430; methylamine---glutamate N-methyltransferase subunit B: HYN69_07425; methylamine---glutamate N-methyltransferase subunit C: HYN69_07420.
- N-Methyl-L-glutamate => Formaldehyde. N-Methyl-L-glutamate + Acceptor + H2O <=> L-Glutamate + Formaldehyde + Reduced acceptor (R00609, EC 1.5.99.5). Catalysed by methylglutamate dehydrogenase subunit A: HYN69_07485, HYN69_03660; methylglutamate dehydrogenase subunit B: HYN69_07480, HYN69_03665; methylglutamate dehydrogenase subunit C: HYN69_07475, HYN69_03670; methylglutamate dehydrogenase subunit D: HYN69_07470, HYN69_03675.
- Dimethylamine => Methylamine. Dimethylamine + H2O + Electron-transferring flavoprotein <=> Methylamine + Formaldehyde + Reduced electron-transferring flavoprotein (R01588, EC 1.5.8.1). Catalysed by dimethylamine/trimethylamine dehydrogenase: HYN69_03530, HYN69_12980.
- Trimethylamine => Dimethylamine. Trimethylamine + H2O + Electron-transferring flavoprotein <=> Dimethylamine + Formaldehyde + Reduced electron-transferring flavoprotein (R02511, EC 1.5.8.2). Catalysed by dimethylamine/trimethylamine dehydrogenase: HYN69_03530, HYN69_12980.
- Trimethylamine => Trimethylamine N-oxide. Trimethylamine + NADPH + H+ + Oxygen <=> Trimethylamine N-oxide + NADP+ + H2O (R05623, EC 1.14.13.148). Catalysed by trimethylamine monooxygenase: HYN69_06775.

Compounds on the reference map, across all species:
CO2; Pyruvate; Acetyl-CoA; Acetate; Oxaloacetate; Glycine; Glyoxylate; Formate; L-Serine; Formaldehyde; Phosphoenolpyruvate; L-Tyrosine; D-Fructose 6-phosphate; Tetrahydrofolate; Glycerone phosphate; D-Glyceraldehyde 3-phosphate; Methanol; 5,10-Methylenetetrahydrofolate; (S)-Malate; Hydroxypyruvate; Glycerone; 3-Phospho-D-glycerate; D-Ribulose 5-phosphate; Methylamine; Acetyl phosphate; D-Xylulose 5-phosphate; CO; D-Glycerate; 2-Oxoadipate; D-Fructose 1,6-bisphosphate; Tyramine; Dimethylamine; Trimethylamine; Sulfoacetaldehyde; 2-Phospho-D-glycerate; Methanofuran; Coenzyme F420; Formylmethanofuran; O-Phospho-L-serine; S-Formylglutathione; N-Methyl-L-glutamate; Reduced coenzyme F420; Trimethylamine N-oxide; 5,6,7,8-Tetrahydromethanopterin; 5-Formyl-5,6,7,8-tetrahydromethanopterin; Methane; 3-Phosphonooxypyruvate; Coenzyme M; 2-(Methylthio)ethanesulfonate; 5,10-Methenyltetrahydromethanopterin; L-Malyl-CoA; 5,10-Methylenetetrahydromethanopterin; 5-Methyl-5,6,7,8-tetrahydromethanopterin; Coenzyme B; 5-Amino-6-(1-D-ribitylamino)uracil; Coenzyme M 7-mercaptoheptanoylthreonine-phosphate heterodisulfide; 3-Sulfopyruvate; D-arabino-Hex-3-ulose 6-phosphate; (2R)-O-Phospho-3-sulfolactate; (2R)-3-Sulfolactate; S-(Hydroxymethyl)glutathione; (R)-(Homo)2-citrate; 2-Oxopimelate; 2-Oxosuberate; 7-Oxoheptanoic acid; 7-Mercaptoheptanoic acid; 7-Mercaptoheptanoylthreonine; (-)-threo-Iso(homo)2-citrate; (R)-(Homo)3-citrate; (-)-threo-Iso(homo)3-citrate; 5-Methyl-H4SPT; Tetrahydrosarcinapterin; Coenzyme F420-3; Coenzyme F420-1; Coenzyme F420-0; 7,8-Didemethyl-8-hydroxy-5-deazariboflavin; (2S)-Lactyl-2-diphospho-5'-guanosine; (2S)-2-Phospholactate; cis-(Homo)2-aconitate; cis-(Homo)3-aconitate; gamma-Glutamyltyramine; (5-Formylfuran-3-yl)methyl phosphate; [5-(Aminomethyl)furan-3-yl]methyl phosphate; [5-(Aminomethyl)furan-3-yl]methyl diphosphate; (4-{4-[2-(gamma-L-Glutamylamino)ethyl]phenoxymethyl}furan-2-yl)methanamine; 5-Amino-5-(4-hydroxybenzyl)-6-(D-ribitylimino)-5,6-dihydrouracil; Dehydro coenzyme F420-0; Enolpyruvoyl-2-diphospho-5'-guanosine

Related pathways:
- Glycolysis / Gluconeogenesis; Pentose phosphate pathway; Glycine, serine and threonine metabolism; Lysine biosynthesis; Glyoxylate and dicarboxylate metabolism; Other carbon fixation pathways; Riboflavin metabolism; Folate biosynthesis; Nitrogen metabolism; Sulfur metabolism
